Isopentenyl diphosphate biosynthesis via DXP pathway in Bifidobacterium dolichotidis

Class: Isoprenoid biosynthesis. Proteins placed by automatic annotation (unreviewed entries).

Sub-pathway: isopentenyl diphosphate from 1-deoxy-D-xylulose 5-phosphate
Step 1 of 6: 1-deoxy-D-xylulose-5-phosphate reductoisomerase (EC 1.1.1.267). Genes: dxr (D2E26_0211, A0A430FS11)
  2-C-methyl-D-erythritol 4-phosphate + NADP(+) = 1-deoxy-D-xylulose 5-phosphate + NADPH + H(+) [RHEA:13717]
Step 2 of 6: 2-C-methyl-D-erythritol 4-phosphate cytidylyltransferase (EC 2.7.7.60). Genes: ispD (D2E26_1086, A0A430FQA4)
  2-C-methyl-D-erythritol 4-phosphate + CTP + H(+) = 4-CDP-2-C-methyl-D-erythritol + diphosphate [RHEA:13429]
Step 3 of 6: 4-(cytidine 5'-diphospho)-2-C-methyl-D-erythritol kinase (EC 2.7.1.148). Genes: ispE (D2E26_1321, A0A430FNW9)
  4-CDP-2-C-methyl-D-erythritol + ATP = 4-CDP-2-C-methyl-D-erythritol 2-phosphate + ADP + H(+) [RHEA:18437]
Step 4 of 6: 2-C-methyl-D-erythritol 2,4-cyclodiphosphate synthase (EC 4.6.1.12). Genes: ispF (D2E26_0443, A0A430FSQ2)
  4-CDP-2-C-methyl-D-erythritol 2-phosphate = 2-C-methyl-D-erythritol 2,4-cyclic diphosphate + CMP [RHEA:23864]
Step 5 of 6: (E)-4-hydroxy-3-methylbut-2-enyl-diphosphate synthase (flavodoxin) (EC 1.17.7.3). Genes: ispG (D2E26_0212, A0A430FS10)
  (2E)-4-hydroxy-3-methylbut-2-enyl diphosphate + oxidized [flavodoxin] + H2O + 2 H(+) = 2-C-methyl-D-erythritol 2,4-cyclic diphosphate + reduced [flavodoxin] [RHEA:43604]
Step 6 of 6: 4-hydroxy-3-methylbut-2-enyl diphosphate reductase (EC 1.17.7.4). Genes: ispH (D2E26_0282, A0A430FS86)
  dimethylallyl diphosphate + 2 oxidized [2Fe-2S]-[ferredoxin] + H2O = (2E)-4-hydroxy-3-methylbut-2-enyl diphosphate + 2 reduced [2Fe-2S]-[ferredoxin] + 2 H(+) [RHEA:24825]
  isopentenyl diphosphate + 2 oxidized [2Fe-2S]-[ferredoxin] + H2O = (2E)-4-hydroxy-3-methylbut-2-enyl diphosphate + 2 reduced [2Fe-2S]-[ferredoxin] + 2 H(+) [RHEA:24488]
